Carnitine biosynthesis in Collichthys lucidus

Class: Amine and polyamine biosynthesis. Proteins placed by automatic annotation (unreviewed entries).

Member: trimethyllysine dioxygenase (EC 1.14.11.8). Genes: D9C73_017662 (A0A4U5V779)
  N(6),N(6),N(6)-trimethyl-L-lysine + 2-oxoglutarate + O2 = (3S)-3-hydroxy-N(6),N(6),N(6)-trimethyl-L-lysine + succinate + CO2 [RHEA:14181]
Member: gamma-butyrobetaine dioxygenase (EC 1.14.11.1). Genes: D9C73_003597 (A0A4V6AMQ0)
  4-(trimethylamino)butanoate + 2-oxoglutarate + O2 = carnitine + succinate + CO2 [RHEA:24028]
